A KEGG organism pathway
Organism: Microcystis protocystis (Prokaryotes > Bacteria > Cyanobacteriota > Microcystis)
Derived from the reference map by orthology, which does not show that the pathway is active here.
Only part of this genome's gene assignments is listed here.

Genes:
* ligA (ACQY1X_08370): DNA ligase (NAD+) [K01972; EC 6.5.1.2]
* dnaB (ACQY1X_08775): replicative DNA helicase [K02314; EC 5.6.2.3]
* dnaG (ACQY1X_07400): DNA primase [K02316; EC 2.7.7.101]
* polA (ACQY1X_16945): DNA polymerase I [K02335; EC 2.7.7.7]
* dnaN (ACQY1X_09325): DNA polymerase III subunit beta [K02338; EC 2.7.7.7]
* holB (ACQY1X_10055): DNA polymerase III subunit delta' [K02341; EC 2.7.7.7]
* dnaX (ACQY1X_07875): DNA polymerase III subunit gamma/tau [K02343; EC 2.7.7.7]

This pathway is DNA replication - Microcystis protocystis.
KEGG pathway mprc03030
Class: Genetic Information Processing > Replication and repair
